Organism: Mus musculus
Source: Rat Genome Database disease ontology annotations
Evidence codes: ISO sequence orthology

Genes annotated directly (1):
- Col9a2 (collagen, type IX, alpha 2): ISO from ClinVar PMID:28492532

Further genes annotated to more specific terms (2):
Col9a3, Col9a1

Disease: multiple epiphyseal dysplasia due to collagen 9 anomaly
A multiple epiphyseal dysplasia that has material basis in mutation in any of the members of the COL9A gene family (COL9A1, COL9A2, COL9A3).
Identifier: DOID:0070305
Parent terms: is a monogenic disease; is a multiple epiphyseal dysplasia
Child terms with annotated genes: multiple epiphyseal dysplasia 2 (1); multiple epiphyseal dysplasia 6 (1); multiple epiphyseal dysplasia 3 (1)
